Triacylglycerol biosynthesis in Planotetraspora phitsanulokensis

Class: Glycerolipid metabolism. Proteins placed by automatic annotation (unreviewed entries).

Member: diacylglycerol O-acyltransferase (EC 2.3.1.20). Genes: Pph01_18590 (A0A8J3U440), Pph01_58420 (A0A8J3U8U1)
  an acyl-CoA + a 1,2-diacyl-sn-glycerol = a triacyl-sn-glycerol + CoA [RHEA:10868]
